Organism: Microbacterium hydrocarbonoxydans. Proteins placed by automatic annotation (unreviewed entries).

Sub-pathway: IMP from hypoxanthine
Step 1 of 1: hypoxanthine phosphoribosyltransferase (EC 2.4.2.8). Genes: hpt (RS84_01945, A0A0M2HK79)
  IMP + diphosphate = hypoxanthine + 5-phospho-alpha-D-ribose 1-diphosphate [RHEA:17973]
  GMP + diphosphate = guanine + 5-phospho-alpha-D-ribose 1-diphosphate [RHEA:25424]
Step 1 of 1: hypoxanthine phosphoribosyltransferase (EC 2.4.2.8). Genes: SAMN04489807_3126 (A0A1H4QK90)
  GMP + diphosphate = guanine + 5-phospho-alpha-D-ribose 1-diphosphate [RHEA:25424]
  IMP + diphosphate = hypoxanthine + 5-phospho-alpha-D-ribose 1-diphosphate [RHEA:17973]

Pathway: IMP biosynthesis via salvage pathway (purine metabolism) in Microbacterium hydrocarbonoxydans.
